Peptidyl-diphthamide biosynthesis in Fundulus heteroclitus

Class: Protein modification. Proteins placed by automatic annotation (unreviewed entries).

Member: diphthine--ammonia ligase (EC 6.3.1.14). Genes: ENSFHEG00000020233.1 (A0A3Q2PX71)
  diphthine-[translation elongation factor 2] + NH4(+) + ATP = diphthamide-[translation elongation factor 2] + AMP + diphosphate + H(+) [RHEA:19753]
Member: 2-(3-amino-3-carboxypropyl)histidine synthase (EC 2.5.1.108). Genes: ENSFHEG00000003597.1 (A0A3Q2SSX9)
  L-histidyl-[translation elongation factor 2] + S-adenosyl-L-methionine = 2-[(3S)-amino-3-carboxypropyl]-L-histidyl-[translation elongation factor 2] + S-methyl-5'-thioadenosine + H(+) [RHEA:36783]
Member: diphthine methyl ester synthase (EC 2.1.1.314). Genes: ENSFHEG00000002653.1 (A0A3Q2NRW3)
  2-[(3S)-amino-3-carboxypropyl]-L-histidyl-[translation elongation factor 2] + 4 S-adenosyl-L-methionine = diphthine methyl ester-[translation elongation factor 2] + 4 S-adenosyl-L-homocysteine + 3 H(+) [RHEA:42652]
Other members. Genes: ENSFHEG00000000391.1 (A0A3Q2PNJ5)
